Organism: Citrus clementina
Source: MapMan bin assignment (PLAZA 5.0)

Subgroup 1 (1):
LOC18033383

Subgroup 2 (1):
- LOC18055084 (ubiquitin thioesterase OTU1)

Subgroup 3 (4):
- LOC18045246 (OTU domain-containing protein At3g57810)
- LOC18043655 (uncharacterized LOC18043655)
- LOC18031688 (OTU domain-containing protein At3g57810)
- LOC18038523 (OTU domain-containing protein At3g57810)

Subgroup 4 (1):
LOC18050171

Subgroup 5 (7):
- LOC18034081 (OTU domain-containing protein DDB_G0284757)
- LOC18035048 (OTU domain-containing protein 5)
- LOC18036238 (OTU domain-containing protein 3)
- LOC18038043 (OTU domain-containing protein DDB_G0284757)
- LOC18039390 (OTU domain-containing protein DDB_G0284757)
- LOC18045299 (OTU domain-containing protein DDB_G0284757)
- LOC18051553 (OTU domain-containing protein DDB_G0284757)

MapMan bin: Protein homeostasis > ubiquitin-proteasome system > ubiquitin-fold protein deconjugation > ubiquitin deconjugation > OTU deubiquitinase activities
Identifier: 19.2.3.1.2
Parent bin: Protein homeostasis > ubiquitin-proteasome system > ubiquitin-fold protein deconjugation > ubiquitin deconjugation
Child terms with annotated genes: Protein homeostasis > ubiquitin-proteasome system > ubiquitin-fold protein deconjugation > ubiquitin deconjugation > OTU deubiquitinase activities > deubiquitinase (OTU1) (1); Protein homeostasis > ubiquitin-proteasome system > ubiquitin-fold protein deconjugation > ubiquitin deconjugation > OTU deubiquitinase activities > deubiquitinase (OTU2) (1); Protein homeostasis > ubiquitin-proteasome system > ubiquitin-fold protein deconjugation > ubiquitin deconjugation > OTU deubiquitinase activities > deubiquitinase (OTU3-4) (4); Protein homeostasis > ubiquitin-proteasome system > ubiquitin-fold protein deconjugation > ubiquitin deconjugation > OTU deubiquitinase activities > deubiquitinase (OTU5) (1); Protein homeostasis > ubiquitin-proteasome system > ubiquitin-fold protein deconjugation > ubiquitin deconjugation > OTU deubiquitinase activities > deubiquitinase (OTU6-12) (7)
